# Peroxisome - Caretta caretta (Loggerhead turtle)
KEGG pathway ccay04146
Organism: Caretta caretta (Loggerhead turtle) (Eukaryotes > Animals > Reptiles > Testudines)
Derived from the reference map by orthology, which does not show that the pathway is active here.
Class: Cellular Processes > Transport and catabolism

Peroxisomes are essential organelles that play a key role in redox signalling and lipid homeostasis. They contribute to many crucial metabolic processes such as fatty acid oxidation, biosynthesis of ether lipids and free radical detoxification. The biogenesis of peroxisomes starts with the early peroxins PEX3, PEX16 and PEX19 and proceeds via several steps. The import of membrane proteins into peroxisomes needs PEX19 for recognition, targeting and insertion via docking at PEX3. Matrix proteins in the cytosol are recognized by peroxisomal targeting signals (PTS) and transported to the docking complex at the peroxisomal membrane. Peroxisomes' deficiencies lead to severe and often fatal inherited peroxisomal disorders (PD). PDs are usually classified in two groups. The first group is disorders of peroxisome biogenesis which include Zellweger syndrome, and the second group is single peroxisomal enzyme deficiencies.

Interactions and regulation (reference wiring, genes placed by orthology)
Key: -> activation, -| inhibition, => induced expression, =| repressed expression, --- binding, -+- dissociation, ..> indirect effect, -/- lost interaction, ... state change.
PEX1 is linked to PEX6 (relation type not given)
PEX6 is linked to PEX26 (relation type not given)
PEX7 is linked to PEX5/PEX5L (relation type not given)
PEX5/PEX5L is linked to PEX14 (relation type not given)
PEX13 is linked to PEX14 (relation type not given)

Genes
IDH2 (125643393): isocitrate dehydrogenase [NADP], mitochondrial [K00031; EC 1.1.1.42]
IDH1 (125644800): isocitrate dehydrogenase [NADP] cytoplasmic [K00031; EC 1.1.1.42]
XDH (125633707): xanthine dehydrogenase/oxidase isoform X1 [K00106; EC 1.17.1.4, 1.17.3.2]
ACOX1 (125621078): peroxisomal acyl-coenzyme A oxidase 1 isoform X1 [K00232; EC 1.3.3.6]
ACOX3 (125636202): peroxisomal acyl-coenzyme A oxidase 3 isoform X1 [K00232; EC 1.3.3.6]
DDO (125634287): D-aspartate oxidase [K00272; EC 1.4.3.1]
DAO (125622932): D-amino-acid oxidase isoform X1 [K00273; EC 1.4.3.3]
PIPOX (125623728): peroxisomal sarcosine oxidase [K00306; EC 1.5.3.1, 1.5.3.7]
PAOX (125640517): peroxisomal N(1)-acetyl-spermine/spermidine oxidase isoform X1 [K00308; EC 1.5.3.13]
PHYH (125630510): phytanoyl-CoA dioxygenase, peroxisomal [K00477; EC 1.14.11.18]
125621123: LOW QUALITY PROTEIN: carnitine O-acetyltransferase-like [K00624; EC 2.3.1.7]
CRAT (125623641): carnitine O-acetyltransferase isoform X1 [K00624; EC 2.3.1.7]
GNPAT (125633932): dihydroxyacetone phosphate acyltransferase isoform X1 [K00649; EC 2.3.1.42]
BAAT (125636624): bile acid-CoA:amino acid N-acyltransferase [K00659; EC 2.3.1.65, 3.1.2.27, 3.1.2.2]
125638328: acyl-coenzyme A amino acid N-acyltransferase 1-like [K00659; EC 2.3.1.65, 3.1.2.27, 3.1.2.2]
AGPS (125645186): alkyldihydroxyacetonephosphate synthase, peroxisomal isoform X1 [K00803; EC 2.5.1.26]
AGXT (125642986): alanine--glyoxylate aminotransferase [K00830; EC 2.6.1.44, 2.6.1.45, 2.6.1.51]
MVK (125622909): mevalonate kinase [K00869; EC 2.7.1.36]
MLYCD (125645348): malonyl-CoA decarboxylase, mitochondrial isoform X1 [K01578; EC 4.1.1.9]
HMGCL (125624847): hydroxymethylglutaryl-CoA lyase, mitochondrial isoform X1 [K01640; EC 4.1.3.4]
HMGCLL1 (125634465): 3-hydroxymethyl-3-methylglutaryl-CoA lyase, cytoplasmic isoform X1 [K01640; EC 4.1.3.4]
AMACR (125636928): alpha-methylacyl-CoA racemase isoform X1 [K01796; EC 5.1.99.4]
ACSL1 (125635799): long-chain-fatty-acid--CoA ligase 1 isoform X1 [K01897; EC 6.2.1.3]
ACSL5 (125639968): long-chain-fatty-acid--CoA ligase 5 isoform X1 [K01897; EC 6.2.1.3]
ACSL6 (125641207): long-chain-fatty-acid--CoA ligase 6 isoform X1 [K01897; EC 6.2.1.3]
ACSL3 (125642286): fatty acid CoA ligase Acsl3 [K01897; EC 6.2.1.3]
ACSL4 (125643170): long-chain-fatty-acid--CoA ligase 4 isoform X1 [K01897; EC 6.2.1.3]
NUDT12 (125636752): NAD-capped RNA hydrolase NUDT12 isoform X1 [K03426; EC 3.6.1.22]
NUDT13 (125639811): NAD(P)H pyrophosphatase NUDT13, mitochondrial isoform X1 [K03426; EC 3.6.1.22]
CAT (125638223): catalase isoform X1 [K03781; EC 1.11.1.6]
SOD2 (125634005): superoxide dismutase [Mn], mitochondrial isoform X1 [K04564; EC 1.15.1.1]
ABCD1 (125628384): ATP-binding cassette sub-family D member 1 [K05675; EC 7.6.2.4]
ABCD2 (125630399): ATP-binding cassette sub-family D member 2 [K05676; EC 7.6.2.4]
ABCD3 (125641776): ATP-binding cassette sub-family D member 3 isoform X1 [K05677; EC 7.6.2.4]
ABCD4 (125639233): lysosomal cobalamin transporter ABCD4 isoform X1 [K05678; EC 7.6.2.8]
CROT (125631397): peroxisomal carnitine O-octanoyltransferase [K05940; EC 2.3.1.137]
PEX2 (125632575): peroxisome biogenesis factor 2 [K06664; EC 2.3.2.27, 2.3.2.36]
ACAA1 (125631185): 3-ketoacyl-CoA thiolase, peroxisomal [K07513; EC 2.3.1.16]
EHHADH (125642408): peroxisomal bifunctional enzyme isoform X1 [K07514; EC 4.2.1.17, 1.1.1.35, 5.3.3.8]
PECR (125645029): peroxisomal trans-2-enoyl-CoA reductase [K07753; EC 1.3.1.38]
EPHX2 (125634747): bifunctional epoxide hydrolase 2 isoform X1 [K08726; EC 3.3.2.10, 3.1.3.76]
SLC27A5 (125627939): bile acyl-CoA synthetase [K08746; EC 6.2.1.-, 6.2.1.3]
SLC27A2 (125644189): very long-chain acyl-CoA synthetase [K08746; EC 6.2.1.-, 6.2.1.3]
SCP2 (125640986): sterol carrier protein 2 [K08764; EC 2.3.1.176]
ACOX2 (125640597): peroxisomal acyl-coenzyme A oxidase 2 isoform X1 [K10214; EC 1.17.99.3]
125621993: dehydrogenase/reductase SDR family member 4 [K11147; EC 1.1.-.-]
PRDX5 (125640637): peroxiredoxin-5, mitochondrial [K11187; EC 1.11.1.24]
HAO2 (125622254): 2-Hydroxyacid oxidase 2 isoform X1 [K11517; EC 1.1.3.15]
HAO1 (125633371): 2-Hydroxyacid oxidase 1 isoform X1 [K11517; EC 1.1.3.15]
ACOT8 (125622162): acyl-coenzyme A thioesterase 8 isoform X1 [K11992; EC 3.1.2.27]
HACL1 (125631589): 2-hydroxyacyl-CoA lyase 1 isoform X1 [K12261; EC 4.1.2.63]
HSD17B4 (125636923): peroxisomal multifunctional enzyme type 2 isoform X1 [K12405; EC 1.1.1.-, 4.2.1.107, 4.2.1.119]
ECH1 (125628301): delta(3,5)-Delta(2,4)-dienoyl-CoA isomerase, mitochondrial isoform X1 [K12663; EC 5.3.3.21]
DECR2 (125643504): peroxisomal 2,4-dienoyl-CoA reductase [(3E)-enoyl-CoA-producing] isoform X1 [K13237; EC 1.3.1.124]
ECI2 (125632102): enoyl-CoA delta isomerase 2 isoform X1 [K13239; EC 5.3.3.8]
NOS2 (125623905): nitric oxide synthase, inducible [K13241; EC 1.14.13.39]
PMVK (125625939): LOW QUALITY PROTEIN: phosphomevalonate kinase [K13273; EC 2.7.4.2]
PRDX1 (125641442): peroxiredoxin-1 [K13279; EC 1.11.1.24]
PEX16 (125639038): peroxin-16 [K13335]
PEX3 (125634100): peroxin-3 [K13336]
PEX19 (125625829): peroxin-19 [K13337]
PEX1 (125631428): peroxin-1 [K13338; EC 3.6.4.-]
PEX6 (125633268): peroxin-6 [K13339; EC 3.6.4.-]
PEX26 (125625875): peroxin-26 [K13340]
PEX7 (125634137): peroxin-7 [K13341]
PEX5 (125622862): peroxin-5 [K13342]
PEX5L (125642665): peroxin-5 [K13342]
PEX14 (125624268): peroxin-14 [K13343]
PEX13 (125633478): peroxin-13 [K13344]
PEX12 (125623748): peroxisome assembly protein 12 [K13345]
PEX10 (125624187): peroxisome biogenesis factor 10 isoform X1 [K13346; EC 2.3.2.27]
PXMP2 (125622844): peroxisomal membrane protein 2 [K13347]
MPV17L2 (125626964): protein Mpv17 [K13348]
MPV17 (125634845): protein Mpv17 [K13348]
MPV17L (125644390): Mpv17-like protein [K13349]
PXMP4 (125622287): peroxisomal membrane protein 4 [K13350]
PEX11A (125643569): peroxin-11A [K13351]
PEX11B (125625889): peroxin-11B [K13352]
SLC25A17 (125629497): solute carrier family 25 (peroxisomal adenine nucleotide transporter), member 17 [K13354]
NUDT19 (125645335): acyl-coenzyme A diphosphatase NUDT19 [K13355; EC 3.6.1.77]
FAR2 (125623898): fatty acyl-CoA reductase 2 isoform X1 [K13356; EC 1.2.1.84]
FAR1 (125637889): fatty acyl-CoA reductase 1 isoform X1 [K13356; EC 1.2.1.84]
NUDT7 (125620771): peroxisomal coenzyme A diphosphatase NUDT7 isoform X1 [K17879; EC 3.6.1.77]
